Glycosylphosphatidylinositol (GPI)-anchor biosynthesis - Silene latifolia (white campion)
KEGG pathway slaf00563
Organism: Silene latifolia (white campion) (Eukaryotes > Plants > Eudicots > Pink family)
The steps and any description are KEGG's general ones. This genome's genes are matched to them by orthology.
Only part of this genome's gene assignments is listed here.
Class: Metabolism > Glycan biosynthesis and metabolism

Cell surface proteins can be attached to the cell membrane via the glycolipid structure called glycosylphosphatidylinositol (GPI) anchor. Hundreds of GPI-anchored proteins have been identified in many eukaryotes ranging from protozoa and fungi to mammals. All protein-linked GPI anchors share a common core structure, characterized by the substructure Man (a1-4) GlcN (a1-6) myo-inositol-1P-lipid. Biosynthesis of GPI anchors proceeds in three stages: (i) preassembly of a GPI precursor in the ER membrane, (ii) attachment of the GPI to the C-terminus of a newly synthesized protein in the lumen of the ER, and (iii) lipid remodeling and/or carbohydrate side-chain modifications in the ER and the Golgi. Defects of GPI anchor biosynthesis gene result in a genetic disorder, paroxysmal nocturnal hemoglobinuria.

## Reactions
- 1-Phosphatidyl-D-myo-inositol => (GlcNAc)1 (Ino-P)1. UDP-N-acetyl-D-glucosamine + 1-Phosphatidyl-D-myo-inositol <=> UDP + G00143 (R05916, EC 2.4.1.198). Catalysed by phosphatidylinositol N-acetylglucosaminyltransferase subunit A: 141612139; phosphatidylinositol N-acetylglucosaminyltransferase subunit H: 141643446; phosphatidylinositol N-acetylglucosaminyltransferase subunit C: 141647935; phosphatidylinositol N-acetylglucosaminyltransferase subunit Q: 141657253; dolichol phosphate-mannose biosynthesis regulatory protein: 141608091.
- (GlcN)1 (Ino(acyl)-P)1 => (GlcN)1 (Ino(acyl)-P)1 (Man)1. Dolichyl phosphate D-mannose + G00145 <=> Dolichyl phosphate + G00146 (R05919, EC 2.4.1.-). Catalysed by GPI mannosyltransferase 1 subunit M: 141598713; GPI mannosyltransferase 1 subunit X: 141587135.
- (GlcN)1 (Ino(acyl)-P)1 (Man)1 <=> (GlcN)1 (Ino(acyl)-P)1 (Man)2. G00146 + Dolichyl phosphate D-mannose <=> G13128 + Dolichyl phosphate (R12350, EC 2.4.1.-). Catalysed by GPI mannosyltransferase 2: 141619492.
- (GlcN)1 (Ino(acyl)-P)1 (Man)2 (EtN)1 (P)1 => (GlcN)1 (Ino(acyl)-P)1 (Man)3 (EtN)1 (P)1. Dolichyl phosphate D-mannose + G00148 <=> Dolichyl phosphate + G00149 (R05922, EC 2.4.1.-). Catalysed by GPI mannosyltransferase 3: 141586934.
- (GlcN)1 (Ino(acyl)-P)1 (Man)3 (EtN)1 (P)1 => (GlcN)1 (Ino(acyl)-P)1 (Man)3 (EtN)2 (P)2. Phosphatidylethanolamine + G00149 <=> 1,2-Diacyl-sn-glycerol + G13044 (R08107, EC 2.7.-.-). Catalysed by GPI ethanolamine phosphate transferase 2/3 subunit F: 141599072.
- (GlcN)1 (Ino(acyl)-P)1 (Man)3 (EtN)2 (P)2 => (GlcN)1 (Ino(acyl)-P)1 (Man)3 (EtN)3 (P)3. Phosphatidylethanolamine + G13044 <=> 1,2-Diacyl-sn-glycerol + G13152 (R12702, EC 2.7.-.-). Catalysed by GPI ethanolamine phosphate transferase 2/3 subunit F: 141599072; ethanolamine phosphate transferase 2 subunit G: 141643310.
- C22963 => C22964. C22963 + H2O <=> C22964 + Unsaturated fatty acid (R13394, EC 3.1.1.-). Catalysed by post-GPI attachment to proteins factor 3: 141606724.
- (GlcN)1 (Ino(acyl)-P)1 (Man)4 (EtN)1 (P)1 + Phosphatidylethanolamine => (GlcN)1 (Ino(acyl)-P)1 (Man)4 (EtN)2 (P)2. Phosphatidylethanolamine + G00140 <=> 1,2-Diacyl-sn-glycerol + G00141 (R05923, EC 2.7.-.-). Catalysed by GPI ethanolamine phosphate transferase 2/3 subunit F: 141599072.
- (GlcN)1 (Ino(acyl)-P)1 (Man)4 (EtN)2 (P)2 + Phosphatidylethanolamine => (GlcN)1 (Ino(acyl)-P)1 (Man)4 (EtN)3 (P)3. Phosphatidylethanolamine + G00141 <=> 1,2-Diacyl-sn-glycerol + G00151 (R05924, EC 2.7.-.-). Catalysed by GPI ethanolamine phosphate transferase 2/3 subunit F: 141599072; ethanolamine phosphate transferase 2 subunit G: 141643310.
- C22966 => C22967. C22966 + H2O <=> C22967 + Unsaturated fatty acid (R13395, EC 3.1.1.-). Catalysed by post-GPI attachment to proteins factor 3: 141606724.

## Other genes on the map
- 141599049: GPI-anchor transamidase subunit GAA1 [K05289]
- 141643285: GPI-anchor transamidase subunit K [K05290]
- 141606188: GPI-anchor transamidase subunit U [K05293]
